Organism: Tsukamurella conjunctivitidis. Proteins placed by automatic annotation (unreviewed entries).

Sub-pathway: AMP from IMP
Step 1 of 2: adenylosuccinate synthase (EC 6.3.4.4). Genes: purA (FK530_04140, A0A5C5S2U6)
  IMP + L-aspartate + GTP = N(6)-(1,2-dicarboxyethyl)-AMP + GDP + phosphate + 2 H(+) [RHEA:15753]
Step 2 of 2: adenylosuccinate lyase (EC 4.3.2.2). Genes: FK530_01975 (A0A5C5S727)
  N(6)-(1,2-dicarboxyethyl)-AMP = fumarate + AMP [RHEA:16853]
  (2S)-2-[5-amino-1-(5-phospho-beta-D-ribosyl)imidazole-4-carboxamido]succinate = 5-amino-1-(5-phospho-beta-D-ribosyl)imidazole-4-carboxamide + fumarate [RHEA:23920]

Pathway: AMP biosynthesis via de novo pathway (purine metabolism) in Tsukamurella conjunctivitidis.
